Organism: Homo sapiens

Predicted complexes listed under this subunit:
1. [this subunit], CAMSAP3 [hu.MAP3]

Subunit: ENTR1